Pathway: Quorum sensing - Ehrlichia muris
KEGG pathway emr02024
Organism: Ehrlichia muris (Prokaryotes > Bacteria > Alphaproteobacteria > Ehrlichia)
Derived from the reference map by orthology, which does not show that the pathway is active here.
Class: Cellular Processes > Cellular community - prokaryotes

Quorum sensing (QS) is a regulatory system that allows bacteria to share information about cell density and adjust gene expression accordingly. All QS bacteria produce and release chemical signal molecules called autoinducers (AIs) that increase in concentration as a function of cell density. The most commonly studied AIs belong to one of the following three categories: acylated homoserine lactones, also referred to as AI-1, used by Gram-negative bacteria; peptide signals, used by Gram-positive bacteria; and AI-2, used by both Gram-negative and Gram-positive bacteria. QS can be divided into at least 4 steps: production of AIs by the bacterial cell; release of AIs, either actively or passively, into the surrounding environment; recognition of AIs by specific receptors; and leading to changes in gene regulation once they exceed a threshold concentration. The processes controlled by QS include virulence, competence, conjugation, antibiotic production, motility, sporulation, and biofilm formation.

## Genes
- EMUR_00065: GTP cyclohydrolase [K01497; EC 3.5.4.25]
- EMUR_00515: riboflavin biosynthesis protein RibD [K11752; EC 3.5.4.26, 1.1.1.193]
- EMUR_01520: insertase [K03217]
- EMUR_00795: preprotein translocase subunit SecE [K03073]
- EMUR_00530: preprotein translocase subunit SecG [K03075]
- EMUR_03115: preprotein translocase subunit SecY [K03076]
- EMUR_04135: preprotein translocase subunit YajC [K03210]
- secA (EMUR_04670): preprotein translocase subunit SecA [K03070; EC 7.4.2.8]
- EMUR_04515: cell division protein FtsY [K03110]
- EMUR_03935: preprotein translocase subunit SecB [K03071]
- EMUR_02895: signal recognition particle protein Srp54 [K03106; EC 3.6.5.4]
